A KEGG organism pathway
Organism: Nocardia sputorum (Prokaryotes > Bacteria > Actinomycetota > Nocardia)
Genes are placed on KEGG's reference pathway by orthology. The organism may not use every step.

Reactions:
  Benzoyl phosphate => Benzoate. Benzoyl phosphate + H2O <=> Benzoate + Orthophosphate (R01421, EC 3.6.1.7). Catalysed by acylphosphatase: acyP (IFM12276_14760).
  Crotonoyl-CoA => (S)-3-Hydroxybutanoyl-CoA. (S)-3-Hydroxybutanoyl-CoA <=> Crotonoyl-CoA + H2O (R03026, EC 4.2.1.17). Catalysed by enoyl-CoA hydratase: paaG_4 (IFM12276_13150), IFM12276_18220, paaG_5 (IFM12276_29650), echA14 (IFM12276_30740), IFM12276_52120.
  Thiobenzamide => Thiobenzamide S-oxide. Thiobenzamide + Oxygen + NADPH + H+ <=> Thiobenzamide S-oxide + NADP+ + H2O (R07836, EC 1.14.13.-). Catalysed by monooxygenase: IFM12276_26350, IFM12276_51060.
  Thiobenzamide S-oxide => Thiobenzamide S,S-dioxide. Thiobenzamide S-oxide + NADPH + H+ + Oxygen <=> Thiobenzamide S,S-dioxide + NADP+ + H2O (R07837, EC 1.14.13.-). Catalysed by monooxygenase: IFM12276_26350, IFM12276_51060.
  Benzamide => Benzoate. Benzamide + H2O <=> Benzoate + Ammonia (R05590, EC 3.5.1.4). Catalysed by amidase: amiB2_1 (IFM12276_00760), amiB2_2 (IFM12276_35660), amiB2_3 (IFM12276_39090), IFM12276_47490, amiE_2 (IFM12276_47510), IFM12276_50840.

Name of this pathway: Aminobenzoate degradation - Nocardia sputorum
KEGG pathway nspu00627
Class: Metabolism > Xenobiotics biodegradation and metabolism
